Biotin biosynthesis in Brevibacterium picturae

Class: Cofactor biosynthesis. Proteins placed by automatic annotation (unreviewed entries).

Sub-pathway: 7,8-diaminononanoate from 8-amino-7-oxononanoate (SAM route)
Step 1 of 1: adenosylmethionine--8-amino-7-oxononanoate transaminase (EC 2.6.1.62). Genes: bioA (SAMN04489751_3052, A0A1H1VMU5)
  (8S)-8-amino-7-oxononanoate + S-adenosyl-L-methionine = S-adenosyl-4-methylsulfanyl-2-oxobutanoate + (7R,8S)-7,8-diammoniononanoate [RHEA:16861]

Sub-pathway: biotin from 7,8-diaminononanoate
Step 1 of 2: dethiobiotin synthase (EC 6.3.3.3). Genes: bioD (SAMN04489751_3054, A0A1H1VNH5)
  (7R,8S)-7,8-diammoniononanoate + CO2 + ATP = (4R,5S)-dethiobiotin + ADP + phosphate + 3 H(+) [RHEA:15805]
Step 2 of 2: biotin synthase (EC 2.8.1.6). Genes: bioB (SAMN04489751_3051, A0A1H1VN31)
  (4R,5S)-dethiobiotin + (sulfur carrier)-SH + 2 reduced [2Fe-2S]-[ferredoxin] + 2 S-adenosyl-L-methionine = (sulfur carrier)-H + biotin + 2 5'-deoxyadenosine + 2 L-methionine + 2 oxidized [2Fe-2S]-[ferredoxin] [RHEA:22060]
